Purine nucleoside salvage in Pelosinus fermentans B4

Class: Purine metabolism. Proteins placed by automatic annotation (unreviewed entries).

Member: purine-nucleoside phosphorylase (EC 2.4.2.1). Genes: FB4_3430 (I9LD34)
  a purine D-ribonucleoside + phosphate = a purine nucleobase + alpha-D-ribose 1-phosphate [RHEA:19805]
